A KEGG organism pathway
Organism: Gibbsiella quercinecans (Prokaryotes > Bacteria > Enterobacteria > Gibbsiella)
Derived from the reference map by orthology, which does not show that the pathway is active here.

## Reaction sequence 1
1. Pyruvate => (S)-2-Acetolactate. (S)-2-Acetolactate + CO2 <=> 2 Pyruvate (R00226, EC 2.2.1.6). Catalysed by acetolactate synthase I/II/III large subunit: AWC35_03265, AWC35_08595, AWC35_08660, AWC35_12335, AWC35_18920; acetolactate synthase I/III small subunit: ilvH (AWC35_08590), AWC35_08665; acetolactate synthase II small subunit: ilvM (AWC35_12340).
2. (S)-2-Acetolactate <=> 3-Hydroxy-3-methyl-2-oxobutanoic acid (R05071, EC 1.1.1.86). Catalysed by ketol-acid reductoisomerase: AWC35_12370.
3. 3-Hydroxy-3-methyl-2-oxobutanoic acid <=> (R)-2,3-Dihydroxy-3-methylbutanoate. (R)-2,3-Dihydroxy-3-methylbutanoate + NADP+ <=> 3-Hydroxy-3-methyl-2-oxobutanoic acid + NADPH + H+ (R04440, EC 1.1.1.86). Catalysed by ketol-acid reductoisomerase: AWC35_12370.
Alternative to steps 2-3: (S)-2-Acetolactate => (R)-2,3-Dihydroxy-3-methylbutanoate. (R)-2,3-Dihydroxy-3-methylbutanoate + NADP+ <=> (S)-2-Acetolactate + NADPH + H+ (R04439, EC 1.1.1.86). Catalysed by ketol-acid reductoisomerase: AWC35_12370.
4. (R)-2,3-Dihydroxy-3-methylbutanoate => 3-Methyl-2-oxobutanoic acid. (R)-2,3-Dihydroxy-3-methylbutanoate <=> 3-Methyl-2-oxobutanoic acid + H2O (R04441, EC 4.2.1.9). Catalysed by dihydroxy-acid dehydratase: AWC35_12350.
5. 3-Methyl-2-oxobutanoic acid => L-Valine. L-Valine + 2-Oxoglutarate <=> 3-Methyl-2-oxobutanoic acid + L-Glutamate (R01214, EC 2.6.1.42). Catalysed by branched-chain amino acid aminotransferase: AWC35_12345.
6. New starting compound: 2-Oxobutanoate => (S)-2-Aceto-2-hydroxybutanoate. Pyruvate + 2-Oxobutanoate <=> (S)-2-Aceto-2-hydroxybutanoate + CO2 (R08648, EC 2.2.1.6). Catalysed by acetolactate synthase I/II/III large subunit: AWC35_03265, AWC35_08595, AWC35_08660, AWC35_12335, AWC35_18920; acetolactate synthase I/III small subunit: ilvH, AWC35_08665; acetolactate synthase II small subunit: ilvM.
7. (S)-2-Aceto-2-hydroxybutanoate <=> (R)-3-Hydroxy-3-methyl-2-oxopentanoate (R05069, EC 1.1.1.86). Catalysed by ketol-acid reductoisomerase: AWC35_12370.
8. (R)-3-Hydroxy-3-methyl-2-oxopentanoate <=> (R)-2,3-Dihydroxy-3-methylpentanoate. (R)-2,3-Dihydroxy-3-methylpentanoate + NADP+ <=> (R)-3-Hydroxy-3-methyl-2-oxopentanoate + NADPH + H+ (R05068, EC 1.1.1.86). Catalysed by ketol-acid reductoisomerase: AWC35_12370.
9. (R)-2,3-Dihydroxy-3-methylpentanoate => (S)-3-Methyl-2-oxopentanoic acid. (R)-2,3-Dihydroxy-3-methylpentanoate <=> (S)-3-Methyl-2-oxopentanoic acid + H2O (R05070, EC 4.2.1.9). Catalysed by dihydroxy-acid dehydratase: AWC35_12350.
10. (S)-3-Methyl-2-oxopentanoic acid => L-Isoleucine. L-Isoleucine + 2-Oxoglutarate <=> (S)-3-Methyl-2-oxopentanoic acid + L-Glutamate (R02199, EC 2.6.1.42). Catalysed by branched-chain amino acid aminotransferase: AWC35_12345.

## Reaction sequence 2
1. 3-Methyl-2-oxobutanoic acid + Acetyl-CoA => alpha-Isopropylmalate. alpha-Isopropylmalate + CoA <=> Acetyl-CoA + 3-Methyl-2-oxobutanoic acid + H2O (R01213, EC 2.3.3.13). Catalysed by 2-isopropylmalate synthase: AWC35_08610.
2. alpha-Isopropylmalate <=> (2R,3S)-3-Isopropylmalate. alpha-Isopropylmalate <=> 2-Isopropylmaleate + H2O (R03968, EC 4.2.1.33). Catalysed by 3-isopropylmalate/(R)-2-methylmalate dehydratase large subunit: AWC35_08620; 3-isopropylmalate/(R)-2-methylmalate dehydratase small subunit: leuD (AWC35_08625). Then: (2R,3S)-3-Isopropylmalate <=> 2-Isopropylmaleate + H2O (R04001, EC 4.2.1.33). Catalysed by 3-isopropylmalate/(R)-2-methylmalate dehydratase large subunit: AWC35_08620; 3-isopropylmalate/(R)-2-methylmalate dehydratase small subunit: leuD.
3. (2R,3S)-3-Isopropylmalate => 4-Methyl-2-oxopentanoate. (2R,3S)-3-Isopropylmalate + NAD+ <=> (2S)-2-Isopropyl-3-oxosuccinate + NADH + H+ (R04426, EC 1.1.1.85). Catalysed by 3-isopropylmalate dehydrogenase: AWC35_08615. Then: 4-Methyl-2-oxopentanoate + CO2 <=> (2S)-2-Isopropyl-3-oxosuccinate (R01652). Non-enzymatic.

## Reaction sequence 3 (genes listed for only part of it)
1. Pyruvate => (R)-2-Methylmalate. Reaction R07399. No gene is listed for this step.
2. (R)-2-Methylmalate => 2-Methylmaleate. (R)-2-Methylmalate <=> 2-Methylmaleate + H2O (R03896, EC 4.2.1.35). Catalysed by 3-isopropylmalate/(R)-2-methylmalate dehydratase large subunit: AWC35_08620; 3-isopropylmalate/(R)-2-methylmalate dehydratase small subunit: leuD.
3. 2-Methylmaleate => D-erythro-3-Methylmalate. 2-Methylmaleate + H2O <=> D-erythro-3-Methylmalate (R03898, EC 4.2.1.35). Catalysed by 3-isopropylmalate/(R)-2-methylmalate dehydratase large subunit: AWC35_08620; 3-isopropylmalate/(R)-2-methylmalate dehydratase small subunit: leuD.
4. D-erythro-3-Methylmalate => 2-Oxobutanoate. 2-Oxobutanoate + CO2 + NADH + H+ <=> D-erythro-3-Methylmalate + NAD+ (R00994, EC 1.1.1.85). Catalysed by 3-isopropylmalate dehydrogenase: AWC35_08615.

## Further reactions
L-Threonine => 2-Oxobutanoate. L-Threonine <=> 2-Oxobutanoate + Ammonia (R00996, EC 4.3.1.19). Catalysed by threonine dehydratase: AWC35_11330, AWC35_12355.
3-Methyl-2-oxobutanoic acid <=> L-Valine. L-Valine + Pyruvate <=> 3-Methyl-2-oxobutanoic acid + L-Alanine (R01215, EC 2.6.1.66). Catalysed by valine--pyruvate aminotransferase: avtA (AWC35_11295); alanine-synthesizing transaminase: AWC35_19735.
L-Leucine <=> 4-Methyl-2-oxopentanoate. L-Leucine + 2-Oxoglutarate <=> 4-Methyl-2-oxopentanoate + L-Glutamate (R01090, EC 2.6.1.42). Catalysed by branched-chain amino acid aminotransferase: AWC35_12345.

Name of this pathway: Valine, leucine and isoleucine biosynthesis - Gibbsiella quercinecans
KEGG pathway gqu00290
Class: Metabolism > Amino acid metabolism

## Modules complete in this genome
Valine/isoleucine biosynthesis, pyruvate => valine / 2-oxobutanoate => isoleucine (M00019)
Isoleucine biosynthesis, threonine => 2-oxobutanoate => isoleucine (M00570)
Leucine biosynthesis, 2-oxoisovalerate => 2-oxoisocaproate (M00432)
